5-phospho-alpha-D-ribose 1-diphosphate biosynthesis in Prosthecobacter gellanilyticus

Class: Metabolic intermediate biosynthesis. Proteins placed by automatic annotation (unreviewed entries).

Sub-pathway: 5-phospho-alpha-D-ribose 1-diphosphate from D-ribose 5-phosphate (route I)
Step 1 of 1: ribose-phosphate diphosphokinase (EC 2.7.6.1). Genes: prsA (BGE01nite_31570, A0A512MAV3)
  D-ribose 5-phosphate + ATP = 5-phospho-alpha-D-ribose 1-diphosphate + AMP + H(+) [RHEA:15609]
